# Metabolism of xenobiotics by cytochrome P450 - Numida meleagris (helmeted guineafowl)
KEGG pathway nmel00980
Organism: Numida meleagris (helmeted guineafowl) (Eukaryotes > Animals > Birds > Galliformes)
Derived from the reference map by orthology, which does not show that the pathway is active here.
Class: Metabolism > Xenobiotics biodegradation and metabolism

Reactions
* (1R,2S)-Naphthalene 1,2-oxide => (1R)-Hydroxy-(2R)-glutathionyl-1,2-dihydronaphthalene. (1R,2S)-Naphthalene 1,2-oxide + Glutathione <=> (1R)-Hydroxy-(2R)-glutathionyl-1,2-dihydronaphthalene (R07002, EC 2.5.1.18). Catalysed by glutathione S-transferase: 110390424, 110395443, 110395444, 110395445, MGST1 (110395870), 110396690, MGST2 (110398919), GSTO1 (110399614), MGST3 (110402382), 110406240, GSTT2B (110406241); prostaglandin-H2 D-isomerase / glutathione transferase: HPGDS (110397718), synthase; glutathione S-transferase kappa 1: GSTK1 (110398092).
* (1R,2S)-Naphthalene 1,2-oxide => 1,2-Dihydronaphthalene-1,2-diol. (1R,2S)-Naphthalene 1,2-oxide + H2O <=> 1,2-Dihydronaphthalene-1,2-diol (R07013, EC 3.3.2.9). Catalysed by microsomal epoxide hydrolase: EPHX1 (110395399), 110396838.
* 1,2-Dihydronaphthalene-1,2-diol => Naphthalene-1,2-diol. 1,2-Dihydronaphthalene-1,2-diol + NADP+ <=> Naphthalene-1,2-diol + NADPH + H+ (R07015, EC 1.3.1.20). Catalysed by dihydrodiol dehydrogenase / D-xylose 1-dehydrogenase (NADP): DHDH (110390997).
* (1S,2R)-Naphthalene 1,2-oxide => (1R)-Glutathionyl-(2R)-hydroxy-1,2-dihydronaphthalene. (1S,2R)-Naphthalene 1,2-oxide + Glutathione <=> (1R)-Glutathionyl-(2R)-hydroxy-1,2-dihydronaphthalene (R07003, EC 2.5.1.18). Catalysed by glutathione S-transferase: 110390424, 110395443, 110395444, 110395445, MGST1, 110396690, MGST2, GSTO1, MGST3, 110406240, GSTT2B; prostaglandin-H2 D-isomerase / glutathione transferase: HPGDS, synthase; glutathione S-transferase kappa 1: GSTK1.
* (1S,2R)-Naphthalene 1,2-oxide => (1S)-Hydroxy-(2S)-glutathionyl-1,2-dihydronaphthalene. (1S,2R)-Naphthalene 1,2-oxide + Glutathione <=> (1S)-Hydroxy-(2S)-glutathionyl-1,2-dihydronaphthalene (R07004, EC 2.5.1.18). Catalysed by glutathione S-transferase: 110390424, 110395443, 110395444, 110395445, MGST1, 110396690, MGST2, GSTO1, MGST3, 110406240, GSTT2B; prostaglandin-H2 D-isomerase / glutathione transferase: HPGDS, synthase; glutathione S-transferase kappa 1: GSTK1.
* (1S,2R)-Naphthalene 1,2-oxide => 1,2-Dihydronaphthalene-1,2-diol. (1S,2R)-Naphthalene 1,2-oxide + H2O <=> 1,2-Dihydronaphthalene-1,2-diol (R07014, EC 3.3.2.9). Catalysed by microsomal epoxide hydrolase: EPHX1, 110396838.
* 1-Nitronaphthalene-7,8-oxide => 1-Nitro-7-hydroxy-8-glutathionyl-7,8-dihydronaphthalene. 1-Nitronaphthalene-7,8-oxide + Glutathione <=> 1-Nitro-7-hydroxy-8-glutathionyl-7,8-dihydronaphthalene (R07023, EC 2.5.1.18). Catalysed by glutathione S-transferase: 110390424, 110395443, 110395444, 110395445, MGST1, 110396690, MGST2, GSTO1, MGST3, 110406240, GSTT2B; prostaglandin-H2 D-isomerase / glutathione transferase: HPGDS, synthase; glutathione S-transferase kappa 1: GSTK1.
* 1-Nitronaphthalene-7,8-oxide => 1-Nitro-7-glutathionyl-8-hydroxy-7,8-dihydronaphthalene. 1-Nitronaphthalene-7,8-oxide + Glutathione <=> 1-Nitro-7-glutathionyl-8-hydroxy-7,8-dihydronaphthalene (R07024, EC 2.5.1.18). Catalysed by glutathione S-transferase: 110390424, 110395443, 110395444, 110395445, MGST1, 110396690, MGST2, GSTO1, MGST3, 110406240, GSTT2B; prostaglandin-H2 D-isomerase / glutathione transferase: HPGDS, synthase; glutathione S-transferase kappa 1: GSTK1.
* 1-Nitronaphthalene-5,6-oxide => 1-Nitro-5-hydroxy-6-glutathionyl-5,6-dihydronaphthalene. 1-Nitronaphthalene-5,6-oxide + Glutathione <=> 1-Nitro-5-hydroxy-6-glutathionyl-5,6-dihydronaphthalene (R07025, EC 2.5.1.18). Catalysed by glutathione S-transferase: 110390424, 110395443, 110395444, 110395445, MGST1, 110396690, MGST2, GSTO1, MGST3, 110406240, GSTT2B; prostaglandin-H2 D-isomerase / glutathione transferase: HPGDS, synthase; glutathione S-transferase kappa 1: GSTK1.
* 1-Nitronaphthalene-5,6-oxide => 1-Nitro-5-glutathionyl-6-hydroxy-5,6-dihydronaphthalene. 1-Nitronaphthalene-5,6-oxide + Glutathione <=> 1-Nitro-5-glutathionyl-6-hydroxy-5,6-dihydronaphthalene (R07026, EC 2.5.1.18). Catalysed by glutathione S-transferase: 110390424, 110395443, 110395444, 110395445, MGST1, 110396690, MGST2, GSTO1, MGST3, 110406240, GSTT2B; prostaglandin-H2 D-isomerase / glutathione transferase: HPGDS, synthase; glutathione S-transferase kappa 1: GSTK1.
* 1-Nitronaphthalene-5,6-oxide => 1-Nitro-5,6-dihydroxy-dihydronaphthalene. 1-Nitronaphthalene-5,6-oxide + H2O <=> 1-Nitro-5,6-dihydroxy-dihydronaphthalene (R07027, EC 3.3.2.9). Catalysed by microsomal epoxide hydrolase: EPHX1, 110396838.
* Bromobenzene-3,4-oxide => 3,4-Dihydro-3-hydroxy-4-S-glutathionyl bromobenzene. Bromobenzene-3,4-oxide + Glutathione <=> 3,4-Dihydro-3-hydroxy-4-S-glutathionyl bromobenzene (R07069, EC 2.5.1.18). Catalysed by glutathione S-transferase: 110390424, 110395443, 110395444, 110395445, MGST1, 110396690, MGST2, GSTO1, MGST3, 110406240, GSTT2B; prostaglandin-H2 D-isomerase / glutathione transferase: HPGDS, synthase; glutathione S-transferase kappa 1: GSTK1.
* Bromobenzene-3,4-oxide => Bromobenzene-3,4-dihydrodiol. Bromobenzene-3,4-oxide + H2O <=> Bromobenzene-3,4-dihydrodiol (R07071, EC 3.3.2.9). Catalysed by microsomal epoxide hydrolase: EPHX1, 110396838.
* Bromobenzene-2,3-oxide => 2,3-Dihydro-2-S-glutathionyl-3-hydroxy bromobenzene. Bromobenzene-2,3-oxide + Glutathione <=> 2,3-Dihydro-2-S-glutathionyl-3-hydroxy bromobenzene (R07070, EC 2.5.1.18). Catalysed by glutathione S-transferase: 110390424, 110395443, 110395444, 110395445, MGST1, 110396690, MGST2, GSTO1, MGST3, 110406240, GSTT2B; prostaglandin-H2 D-isomerase / glutathione transferase: HPGDS, synthase; glutathione S-transferase kappa 1: GSTK1.
* Bromobenzene-2,3-oxide => Bromobenzene-2,3-dihydrodiol. Bromobenzene-2,3-oxide + H2O <=> Bromobenzene-2,3-dihydrodiol (R07072, EC 3.3.2.9). Catalysed by microsomal epoxide hydrolase: EPHX1, 110396838.
* Benzo[a]pyrene => Benzo[a]pyrene-4,5-oxide + Benzo[a]pyrene-9,10-oxide + Benzo[a]pyrene-7,8-oxide. Benzo[a]pyrene + NADPH + Oxygen + H+ <=> Benzo[a]pyrene-9,10-oxide + NADP+ + H2O (R07079, EC 1.14.14.1). Catalysed by cytochrome P450 family 1 subfamily B1: 110396658.
* Benzo[a]pyrene-7,8-oxide => Benzo[a]pyrene-7,8-dihydrodiol. Benzo[a]pyrene-7,8-oxide + H2O <=> Benzo[a]pyrene-7,8-dihydrodiol (R07082, EC 3.3.2.9). Catalysed by microsomal epoxide hydrolase: EPHX1, 110396838.
* Benzo[a]pyrene-7,8-dihydrodiol => 7,8-Dihydro-7-hydroxy-8-S-glutathionyl-benzo[a]pyrene. Benzo[a]pyrene-7,8-dihydrodiol + Glutathione <=> 7,8-Dihydro-7-hydroxy-8-S-glutathionyl-benzo[a]pyrene + H2O (R07084, EC 2.5.1.18). Catalysed by glutathione S-transferase: 110390424, 110395443, 110395444, 110395445, MGST1, 110396690, MGST2, GSTO1, MGST3, 110406240, GSTT2B; prostaglandin-H2 D-isomerase / glutathione transferase: HPGDS, synthase; glutathione S-transferase kappa 1: GSTK1.
* Benzo[a]pyrene-7,8-dihydrodiol => Benzo[a]pyrene-7,8-dihydrodiol-9,10-oxide. Benzo[a]pyrene-7,8-dihydrodiol + NADPH + Oxygen + H+ <=> Benzo[a]pyrene-7,8-dihydrodiol-9,10-oxide + NADP+ + H2O (R07085, EC 1.14.14.1). Catalysed by cytochrome P450 family 1 subfamily B1: 110396658.
* 9-Hydroxybenzo[a]pyrene => 9-Hydroxybenzo[a]pyrene-4,5-oxide. 9-Hydroxybenzo[a]pyrene + NADPH + Oxygen + H+ <=> 9-Hydroxybenzo[a]pyrene-4,5-oxide + NADP+ + H2O (R07087, EC 1.14.14.1). Catalysed by cytochrome P450 family 1 subfamily B1: 110396658.
* Benzo[a]pyrene-4,5-oxide => 4,5-Dihydro-4-hydroxy-5-S-glutathionyl-benzo[a]pyrene. Benzo[a]pyrene-4,5-oxide + Glutathione <=> 4,5-Dihydro-4-hydroxy-5-S-glutathionyl-benzo[a]pyrene (R07083, EC 2.5.1.18). Catalysed by glutathione S-transferase: 110390424, 110395443, 110395444, 110395445, MGST1, 110396690, MGST2, GSTO1, MGST3, 110406240, GSTT2B; prostaglandin-H2 D-isomerase / glutathione transferase: HPGDS, synthase; glutathione S-transferase kappa 1: GSTK1.
* Benzo[a]pyrene => Benzo[a]pyrene-4,5-oxide + Benzo[a]pyrene-9,10-oxide + Benzo[a]pyrene-7,8-oxide. Benzo[a]pyrene + NADPH + Oxygen + H+ <=> Benzo[a]pyrene-7,8-oxide + NADP+ + H2O (R07080, EC 1.14.14.1). Catalysed by cytochrome P450 family 1 subfamily B1: 110396658.
* Benzo[a]pyrene => Benzo[a]pyrene-4,5-oxide + Benzo[a]pyrene-9,10-oxide + Benzo[a]pyrene-7,8-oxide. Benzo[a]pyrene + NADPH + Oxygen + H+ <=> Benzo[a]pyrene-4,5-oxide + NADP+ + H2O (R07081, EC 1.14.14.1). Catalysed by cytochrome P450 family 1 subfamily B1: 110396658.
* 2,2-Dichloroacetaldehyde => S-(2,2-Dichloro-1-hydroxy)ethyl glutathione. 2,2-Dichloroacetaldehyde + Glutathione <=> S-(2,2-Dichloro-1-hydroxy)ethyl glutathione (R07091, EC 2.5.1.18). Catalysed by glutathione S-transferase: 110390424, 110395443, 110395444, 110395445, MGST1, 110396690, MGST2, GSTO1, MGST3, 110406240, GSTT2B; prostaglandin-H2 D-isomerase / glutathione transferase: HPGDS, synthase; glutathione S-transferase kappa 1: GSTK1.
* 1,1-Dichloroethylene epoxide => 2-(S-Glutathionyl)acetyl chloride. 1,1-Dichloroethylene epoxide + Glutathione <=> 2-(S-Glutathionyl)acetyl chloride + Hydrochloric acid (R07092, EC 2.5.1.18). Catalysed by glutathione S-transferase: 110390424, 110395443, 110395444, 110395445, MGST1, 110396690, MGST2, GSTO1, MGST3, 110406240, GSTT2B; prostaglandin-H2 D-isomerase / glutathione transferase: HPGDS, synthase; glutathione S-transferase kappa 1: GSTK1.
* 2-(S-Glutathionyl)acetyl chloride => 2-(S-Glutathionyl)acetyl glutathione. 2-(S-Glutathionyl)acetyl chloride + Glutathione <=> 2-(S-Glutathionyl)acetyl glutathione + Hydrochloric acid (R07094, EC 2.5.1.18). Catalysed by glutathione S-transferase: 110390424, 110395443, 110395444, 110395445, MGST1, 110396690, MGST2, GSTO1, MGST3, 110406240, GSTT2B; prostaglandin-H2 D-isomerase / glutathione transferase: HPGDS, synthase; glutathione S-transferase kappa 1: GSTK1.
* Chloroacetyl chloride => S-(2-Chloroacetyl)glutathione. Chloroacetyl chloride + Glutathione <=> S-(2-Chloroacetyl)glutathione + Hydrochloric acid (R07093, EC 2.5.1.18). Catalysed by glutathione S-transferase: 110390424, 110395443, 110395444, 110395445, MGST1, 110396690, MGST2, GSTO1, MGST3, 110406240, GSTT2B; prostaglandin-H2 D-isomerase / glutathione transferase: HPGDS, synthase; glutathione S-transferase kappa 1: GSTK1.
* Chloral hydrate => Trichloroacetate. Chloral hydrate + NAD+ <=> Trichloroacetate + NADH + H+ (R07104, EC 1.2.1.5). Catalysed by aldehyde dehydrogenase (NAD(P)+): NDUFS8 (110401241), 110401243, 110401244.
* Chloral hydrate => Trichloroethanol. Chloral hydrate + NADH + H+ <=> Trichloroethanol + NAD+ + H2O (R07105, EC 1.1.1.1). Catalysed by S-(hydroxymethyl)glutathione dehydrogenase / alcohol dehydrogenase: 110397269; alcohol dehydrogenase 1/7: 110397265, 110397267.
* Trichloroethanol <=> Trichloroethanol glucuronide. Trichloroethanol + UDP-glucuronate <=> Trichloroethanol glucuronide + UDP (R07106, EC 2.4.1.17). Catalysed by glucuronosyltransferase: 110398466, 110399743, 110400571.
* Trichloroethene => S-(1,2-Dichlorovinyl)glutathione. Trichloroethene + Glutathione <=> S-(1,2-Dichlorovinyl)glutathione + Hydrochloric acid (R07100, EC 2.5.1.18). Catalysed by glutathione S-transferase: 110390424, 110395443, 110395444, 110395445, MGST1, 110396690, MGST2, GSTO1, MGST3, 110406240, GSTT2B; prostaglandin-H2 D-isomerase / glutathione transferase: HPGDS, synthase; glutathione S-transferase kappa 1: GSTK1.
* 2-Bromoacetaldehyde => S-(Formylmethyl)glutathione. 2-Bromoacetaldehyde + Glutathione <=> S-(Formylmethyl)glutathione + Hydrobromic acid (R07116, EC 2.5.1.18). Catalysed by glutathione S-transferase: 110390424, 110395443, 110395444, 110395445, MGST1, 110396690, MGST2, GSTO1, MGST3, 110406240, GSTT2B; prostaglandin-H2 D-isomerase / glutathione transferase: HPGDS, synthase; glutathione S-transferase kappa 1: GSTK1.
* 1,2-Dibromoethane => Glutathione episulfonium ion. 1,2-Dibromoethane + Glutathione + H+ <=> Glutathione episulfonium ion + 2 Hydrobromic acid (R07113, EC 2.5.1.18). Catalysed by glutathione S-transferase: 110390424, 110395443, 110395444, 110395445, MGST1, 110396690, MGST2, GSTO1, MGST3, 110406240, GSTT2B; prostaglandin-H2 D-isomerase / glutathione transferase: HPGDS, synthase; glutathione S-transferase kappa 1: GSTK1.
* Aflatoxin B1-exo-8,9-epoxide => Aflatoxin B1exo-8,9-epoxide-GSH. Aflatoxin B1-exo-8,9-epoxide + Glutathione <=> Aflatoxin B1exo-8,9-epoxide-GSH (R09409, EC 2.5.1.18). Catalysed by glutathione S-transferase: 110390424, 110395443, 110395444, 110395445, MGST1, 110396690, MGST2, GSTO1, MGST3, 110406240, GSTT2B; prostaglandin-H2 D-isomerase / glutathione transferase: HPGDS, synthase; glutathione S-transferase kappa 1: GSTK1.
* Aflatoxin B1-exo-8,9-epoxide => Aflatoxin B1 diol. Aflatoxin B1-exo-8,9-epoxide + H2O <=> Aflatoxin B1 diol (R09410, EC 3.3.2.9). Catalysed by microsomal epoxide hydrolase: EPHX1, 110396838.
* Aflatoxin B1 dialdehyde <=> 1,2,3,4-Tetrahydro-alpha,7-dihydroxy-beta-(hydroxymethyl)-9-methoxy-3,4-dioxocyclopenta[c][1]benzopyran-6-propanal (R09412). Catalysed by aflatoxin B1 aldehyde reductase: AKR7A2 (110408665).
* 1,2,3,4-Tetrahydro-alpha,7-dihydroxy-beta-(hydroxymethyl)-9-methoxy-3,4-dioxocyclopenta[c][1]benzopyran-6-propanal <=> 6-[2,3-Dihydroxy-1-(hydroxymethyl)propyl]-1,2-dihydro-7-hydroxy-9-methoxy-cyclopenta[c][1]benzopyran-3,4-dione (R09414). Catalysed by aflatoxin B1 aldehyde reductase: AKR7A2.
* Aflatoxin B1 dialdehyde <=> alpha-(1,2-Dihydroxyethyl)-1,2,3,4-tetrahydro-7-hydroxy-9-methoxy-3,4-dioxocyclopenta[c][1]benzopyran-6-acetaldehyde (R09413). Catalysed by aflatoxin B1 aldehyde reductase: AKR7A2.
* alpha-(1,2-Dihydroxyethyl)-1,2,3,4-tetrahydro-7-hydroxy-9-methoxy-3,4-dioxocyclopenta[c][1]benzopyran-6-acetaldehyde <=> 6-[2,3-Dihydroxy-1-(hydroxymethyl)propyl]-1,2-dihydro-7-hydroxy-9-methoxy-cyclopenta[c][1]benzopyran-3,4-dione (R09415). Catalysed by aflatoxin B1 aldehyde reductase: AKR7A2.
* 7,12-Dimethylbenz[a]anthracene => 1a,11b-Dihydro-4,9-dimethylbenz[a]anthra[3,4-b]oxirene. 7,12-Dimethylbenz[a]anthracene + Oxygen + NADPH + H+ <=> 1a,11b-Dihydro-4,9-dimethylbenz[a]anthra[3,4-b]oxirene + H2O + NADP+ (R09416, EC 1.14.14.1). Catalysed by cytochrome P450 family 1 subfamily B1: 110396658.
* 1a,11b-Dihydro-4,9-dimethylbenz[a]anthra[3,4-b]oxirene => trans-3,4-Dihydro-3,4-dihydroxy-7,12-dimethylbenz[a]anthracene. 1a,11b-Dihydro-4,9-dimethylbenz[a]anthra[3,4-b]oxirene + H2O <=> trans-3,4-Dihydro-3,4-dihydroxy-7,12-dimethylbenz[a]anthracene (R09417, EC 3.3.2.9). Catalysed by microsomal epoxide hydrolase: EPHX1, 110396838.
* trans-3,4-Dihydro-3,4-dihydroxy-7,12-dimethylbenz[a]anthracene => (1aalpha,2beta,3alpha,11calpha)-1a,2,3,11c-Tetrahydro-6,11-dimethylbenzo[6,7]phenanthro[3,4-b]oxirene-2,3-diol. trans-3,4-Dihydro-3,4-dihydroxy-7,12-dimethylbenz[a]anthracene + Oxygen + NADPH + H+ <=> (1aalpha,2beta,3alpha,11calpha)-1a,2,3,11c-Tetrahydro-6,11-dimethylbenzo[6,7]phenanthro[3,4-b]oxirene-2,3-diol + H2O + NADP+ (R09418, EC 1.14.14.1). Catalysed by cytochrome P450 family 1 subfamily B1: 110396658.
* 4-(N-Nitrosomethylamino)-1-(3-pyridyl)-1-butanone => 4-(Methylnitrosamino)-1-(3-pyridyl)-1-butanol. 4-(N-Nitrosomethylamino)-1-(3-pyridyl)-1-butanone + NADPH + H+ <=> 4-(Methylnitrosamino)-1-(3-pyridyl)-1-butanol + NADP+ (R09420, EC 1.1.1.146, 1.1.1.184). Catalysed by carbonyl reductase 1: 110402739; corticosteroid 11-beta-dehydrogenase isozyme 1: 110388207, HSD11B1 (110388337), HSD11B1L (110388940).
* Links 4-(Methylnitrosamino)-1-(3-pyridyl)-1-butanol and 4-(Methylnitrosamino)-1-(3-pyridyl)-1-butanol glucuronide. 4-(Methylnitrosamino)-1-(3-pyridyl)-1-butanol + UDP-glucuronate <=> 4-(Methylnitrosamino)-1-(3-pyridyl)-1-butanol glucuronide + UDP (R09426, EC 2.4.1.17). Catalysed by glucuronosyltransferase: 110398466, 110399743, 110400571.
* Links 4-(Methylnitrosamino)-1-(3-pyridyl)-1-butanol and NNAL-N-glucuronide. 4-(Methylnitrosamino)-1-(3-pyridyl)-1-butanol + UDP-glucuronate <=> NNAL-N-glucuronide + UDP (R09427, EC 2.4.1.17). Catalysed by glucuronosyltransferase: 110398466, 110399743, 110400571.
* 7,12-Dimethylbenz[a]anthracene => 7,12-Dimethylbenz[a]anthracene 5,6-oxide. 7,12-Dimethylbenz[a]anthracene + Oxygen + NADPH + H+ <=> 7,12-Dimethylbenz[a]anthracene 5,6-oxide + H2O + NADP+ (R09442, EC 1.14.14.1). Catalysed by cytochrome P450 family 1 subfamily B1: 110396658.
* 7,12-Dimethylbenz[a]anthracene 5,6-oxide => trans-5,6-Dihydro-5,6-dihydroxy-7,12-dimethylbenz[a]anthracene. 7,12-Dimethylbenz[a]anthracene 5,6-oxide + H2O <=> trans-5,6-Dihydro-5,6-dihydroxy-7,12-dimethylbenz[a]anthracene (R09443, EC 3.3.2.9). Catalysed by microsomal epoxide hydrolase: EPHX1, 110396838.

Compounds on the reference map, across all species
Nicotine; Naphthalene; 1,4-Naphthoquinone; Naphthalene-1,2-diol; 1,2-Dihydronaphthalene-1,2-diol; Chloroacetic acid; Trichloroethene; Aflatoxin B1; Chloral hydrate; Trichloroethanol; Benzo[a]pyrene; Bromobenzene; 1,2-Dibromoethane; TCE epoxide; Dichloroacetate; Trichloroacetate; Aflatoxin B1exo-8,9-epoxide-GSH; 2-Naphthol; 1-Naphthol; 1,1-Dichloroethylene; 1-Nitronaphthalene; 4-Bromophenol; 9-Hydroxybenzo[a]pyrene; 1,2-Naphthoquinone; 1,2-Dihydroxy-3,4-epoxy-1,2,3,4-tetrahydronaphthalene; 1,4-Dihydroxynaphthalene; (1R,2S)-Naphthalene 1,2-oxide; (1S,2R)-Naphthalene 1,2-oxide; 1-Nitrosonaphthalene; N-Hydroxy-1-aminonaphthalene; 1-Naphthylamine; (1R)-Hydroxy-(2R)-glutathionyl-1,2-dihydronaphthalene; (1S)-Hydroxy-(2S)-glutathionyl-1,2-dihydronaphthalene; (1R)-Glutathionyl-(2R)-hydroxy-1,2-dihydronaphthalene; (1R)-Hydroxy-(2R)-N-acetyl-L-cysteinyl-1,2-dihydronaphthalene; (1R)-N-Acetyl-L-cysteinyl-(2R)-hydroxy-1,2-dihydronaphthalene; (1S)-Hydroxy-(2S)-N-acetyl-L-cysteinyl-1,2-dihydronaphthalene; (1R,2R)-3-[(1,2-Dihydro-2-hydroxy-1-naphthalenyl)thio]-2-oxopropanoic acid; 1-Nitronaphthalene-5,6-oxide; 1-Nitro-5,6-dihydroxy-dihydronaphthalene; 1-Nitronaphthalene-7,8-oxide; 1-Nitro-7-hydroxy-8-glutathionyl-7,8-dihydronaphthalene; 1-Nitro-7-glutathionyl-8-hydroxy-7,8-dihydronaphthalene; 1-Nitro-5-hydroxy-6-glutathionyl-5,6-dihydronaphthalene; 1-Nitro-5-glutathionyl-6-hydroxy-5,6-dihydronaphthalene; Bromobenzene-3,4-oxide; Bromobenzene-2,3-oxide; 2-Bromophenol; Bromobenzene-2,3-dihydrodiol; 4-Bromocatechol; Bromobenzene-3,4-dihydrodiol; 4-Bromophenol-2,3-epoxide; 4-Bromo-3,5-cyclohexadiene-1,2-dione; 3,4-Dihydro-3-hydroxy-4-S-glutathionyl bromobenzene; 2,3-Dihydro-2-S-glutathionyl-3-hydroxy bromobenzene; Benzo[a]pyrene-9,10-oxide; Benzo[a]pyrene-7,8-oxide; Benzo[a]pyrene-4,5-oxide; Benzo[a]pyrene-7,8-dihydrodiol; Benzo[a]pyrene-7,8-dihydrodiol-9,10-oxide; 9-Hydroxybenzo[a]pyrene-4,5-oxide; 4,5-Dihydro-4-hydroxy-5-S-glutathionyl-benzo[a]pyrene; 7,8-Dihydro-7-hydroxy-8-S-glutathionyl-benzo[a]pyrene; 1,1-Dichloroethylene epoxide; 2,2-Dichloroacetaldehyde; Chloroacetyl chloride; 2,2-Dichloro-1,1-ethanediol; S-(2,2-Dichloro-1-hydroxy)ethyl glutathione; 2-S-Glutathionyl acetate; 2-(S-Glutathionyl)acetyl glutathione; S-(2-Chloroacetyl)glutathione; 2-(S-Glutathionyl)acetyl chloride; Chloral; Dichloroacetyl chloride; S-(1,2-Dichlorovinyl)glutathione; Trichloroethanol glucuronide; 2-Bromoacetaldehyde; S-(Formylmethyl)glutathione; Thiodiacetic acid; Thiodiacetic acid sulfoxide; Glutathione episulfonium ion; S-(2-Hydroxyethyl)glutathione; S-(2-Hydroxyethyl)-N-acetyl-L-cysteine; S-[2-(N7-Guanyl)ethyl]-N-acetyl-L-cysteine; 4-(N-Nitrosomethylamino)-1-(3-pyridyl)-1-butanone; Aflatoxin M1; 7,12-Dimethylbenz[a]anthracene; 1a,11b-Dihydro-4,9-dimethylbenz[a]anthra[3,4-b]oxirene; trans-3,4-Dihydro-3,4-dihydroxy-7,12-dimethylbenz[a]anthracene; (1aalpha,2beta,3alpha,11calpha)-1a,2,3,11c-Tetrahydro-6,11-dimethylbenzo[6,7]phenanthro[3,4-b]oxirene-2,3-diol; 7-Hydroxymethyl-12-methylbenz[a]anthracene; 7-Hydroxymethyl-12-methylbenz[a]anthracene sulfate; 4-[(Hydroxymethyl)nitrosoamino]-1-(3-pyridinyl)-1-butanone; 4-(Nitrosoamino)-1-(3-pyridinyl)-1-butanone; 4-Hydroxy-1-(3-pyridinyl)-1-butanone; 4-Hydroxy-4-(methylnitrosoamino)-1-(3-pyridinyl)-1-butanone; 4-Oxo-1-(3-pyridyl)-1-butanone; N-Nitrosomethanamine; 3-Succinoylpyridine; 4-(Methylnitrosamino)-1-(3-pyridyl)-1-butanol; 1-(Methylnitrosoamino)-4-(3-pyridinyl)-1,4-butanediol; 5-(3-Pyridyl)-2-hydroxytetrahydrofuran; gamma-Hydroxy-3-pyridinebutanoate; alpha-[3-[(Hydroxymethyl)nitrosoamino]propyl]-3-pyridinemethanol; alpha-[3-(Nitrosoamino)propyl]-3-pyridinemethanol; 1-(3-Pyridinyl)-1,4-butanediol; Aflatoxin Q1; Aflatoxin B1-exo-8,9-epoxide; Aflatoxin B1 diol; Aflatoxin B1 dialdehyde; 6-[2,3-Dihydroxy-1-(hydroxymethyl)propyl]-1,2-dihydro-7-hydroxy-9-methoxy-cyclopenta[c][1]benzopyran-3,4-dione; 1,2,3,4-Tetrahydro-alpha,7-dihydroxy-beta-(hydroxymethyl)-9-methoxy-3,4-dioxocyclopenta[c][1]benzopyran-6-propanal; alpha-(1,2-Dihydroxyethyl)-1,2,3,4-tetrahydro-7-hydroxy-9-methoxy-3,4-dioxocyclopenta[c][1]benzopyran-6-acetaldehyde; Aflatoxin-M1-8,9-epoxide; Aflatoxin B1-endo-8,9-epoxide; 4-(Methylnitrosamino)-1-(1-oxido-3-pyridinyl)-1-butanone; 4-(Methylnitrosamino)-1-(3-pyridyl-N-oxide)-1-butanol; 7,12-Dimethylbenz[a]anthracene 5,6-oxide; 4-(Methylnitrosamino)-1-(3-pyridyl)-1-butanol glucuronide; NNAL-N-glucuronide; trans-5,6-Dihydro-5,6-dihydroxy-7,12-dimethylbenz[a]anthracene
